Heme O biosynthesis in Hufsiella arboris

Class: Porphyrin-containing compound metabolism. Proteins placed by automatic annotation (unreviewed entries).

Sub-pathway: heme O from protoheme
Step 1 of 1: heme o synthase (EC 2.5.1.141). Genes: cyoE (GS399_00310, A0A7K1Y486)
  heme b + (2E,6E)-farnesyl diphosphate + H2O = Fe(II)-heme o + diphosphate [RHEA:28070]
